Ribosome 30S subunit in Dyella thiooxydans ATSB10

Genome GCF_001641285.1 (Gammaproteobacteria); 21 of 21 orthologous groups present.

- RpsA, Ribosomal protein S1 (COG0539): ATSB10_RS05480 (WP_017460806.1, 557 aa)
- RpsB, Ribosomal protein S2 (COG0052): ATSB10_RS09050 (WP_063672271.1, 284 aa)
- RpsC, Ribosomal protein S3 (COG0092): ATSB10_RS09350 (WP_017461868.1, 249 aa)
- RpsD, Ribosomal protein S4 or related protein (COG0522): ATSB10_RS09265 (WP_017461852.1, 208 aa)
- RpsE, Ribosomal protein S5 (COG0098): ATSB10_RS09295 (WP_017461857.1, 169 aa)
- RpsF, Ribosomal protein S6 (COG0360): ATSB10_RS08100 (WP_063671958.1, 140 aa)
- RpsG, Ribosomal protein S7 (COG0049): ATSB10_RS09400 (WP_017463276.1, 155 aa)
- RpsH, Ribosomal protein S8 (COG0096): ATSB10_RS09310 (WP_063672314.1, 131 aa)
- RpsI, Ribosomal protein S9 (COG0103): ATSB10_RS11860 (WP_063673011.1, 130 aa)
- RpsJ, Ribosomal protein S10 (COG0051): ATSB10_RS09385 (WP_017461875.1, 103 aa)
- RpsK, Ribosomal protein S11 (COG0100): ATSB10_RS09270 (WP_007513384.1, 128 aa)
- RpsL, Ribosomal protein S12 (COG0048): ATSB10_RS09405 (WP_017463275.1, 124 aa)
- RpsM, Ribosomal protein S13 (COG0099): ATSB10_RS09275 (WP_017461853.1, 118 aa)
- RpsN, Ribosomal protein S14 (COG0199): ATSB10_RS09315 (WP_063672316.1, 101 aa)
- RpsO, Ribosomal protein S15P/S13E (COG0184): ATSB10_RS02835 (WP_017462237.1, 89 aa)
- RpsP, Ribosomal protein S16 (COG0228): ATSB10_RS08055 (WP_063671940.1, 84 aa)
- RpsQ, Ribosomal protein S17 (COG0186): ATSB10_RS09335 (WP_063672321.1, 86 aa)
- RpsR, Ribosomal protein S18 (COG0238): ATSB10_RS08095 (WP_017462785.1, 76 aa)
- RpsS, Ribosomal protein S19 (COG0185): ATSB10_RS09360 (WP_017461870.1, 90 aa)
- RpsT, Ribosomal protein S20 (COG0268): ATSB10_RS05925 (WP_017460878.1, 87 aa)
- RpsU, Ribosomal protein S21 (COG0828): ATSB10_RS12485 (WP_017463750.1, 71 aa)
